EMBL GEMs Halobacillus halophilus DSM 2266 type strain DSM 2266: Glyoxylate Metabolism
Organism: Halobacillus halophilus DSM 2266 type strain DSM 2266
3 reactions and 2 genes.
The model file names no subsystems; reactions are grouped by the subsystem or pathway that their identifiers have in BiGG, VMH, KEGG or MetaCyc, so a group may be only a fragment of its pathway.

1. Glycerate kinase (GLYCK), EC 2.7.1.31
   ATP + (R)-Glycerate -> 3-Phospho-D-glycerate + ADP + H+  (cytosol)
   Genes: WP_041601406.1

2. Glycolate dehydrogenase (NAD) (GLYCLTDx), EC 1.1.1.79
   Glyoxylate + H+ + NADH -> Glycolate + NAD+  (cytosol)
   Genes: WP_014644141.1

3. Glycolate dehydrogenase (NADP) (GLYCLTDy), EC 1.1.1.79
   Glyoxylate + H+ + NADPH -> Glycolate + NADP+  (cytosol)
   Genes: WP_014644141.1

Genes: WP_041601406.1, WP_014644141.1